A KEGG organism pathway
Organism: Candidatus Pseudothioglobus singularis (Prokaryotes > Bacteria > other Gammaproteobacteria > Pseudothioglobus)
Projected from a reference pathway through KEGG orthologs, so not all of it need apply to this organism.

[Reaction sequence 1 (genes listed for only part of it)]
(1) CO2 + D-Ribulose 1,5-bisphosphate => 3-Phospho-D-glycerate. D-Ribulose 1,5-bisphosphate + CO2 + H2O <=> 2 3-Phospho-D-glycerate (R00024, EC 4.1.1.39). Catalysed by ribulose-bisphosphate carboxylase large chain: rbcL (W908_06145); ribulose-bisphosphate carboxylase small chain: W908_06140.
(2) 3-Phospho-D-glycerate => 3-Phospho-D-glyceroyl phosphate. ATP + 3-Phospho-D-glycerate <=> ADP + 3-Phospho-D-glyceroyl phosphate (R01512, EC 2.7.2.3). Catalysed by phosphoglycerate kinase: W908_08030.
(3) 3-Phospho-D-glyceroyl phosphate => D-Glyceraldehyde 3-phosphate. D-Glyceraldehyde 3-phosphate + Orthophosphate + NAD+ <=> 3-Phospho-D-glyceroyl phosphate + NADH + H+ (R01061, EC 1.2.1.12). Catalysed by glyceraldehyde 3-phosphate dehydrogenase (phosphorylating): W908_08035.
(4) D-Glyceraldehyde 3-phosphate <=> Glycerone phosphate (R01015, EC 5.3.1.1). Catalysed by triosephosphate isomerase (TIM): W908_00020.
(5) D-Glyceraldehyde 3-phosphate + Glycerone phosphate => D-Fructose 1,6-bisphosphate. D-Fructose 1,6-bisphosphate <=> Glycerone phosphate + D-Glyceraldehyde 3-phosphate (R01068, EC 4.1.2.13). Catalysed by fructose-bisphosphate aldolase, class I: W908_08020; fructose-bisphosphate aldolase, class II: W908_01035.
(6) D-Fructose 1,6-bisphosphate => D-Fructose 6-phosphate. Reaction R00762. No gene is listed for this step.
(7) D-Fructose 6-phosphate + D-Glyceraldehyde 3-phosphate <=> D-Erythrose 4-phosphate + D-Xylulose 5-phosphate (R01067, EC 2.2.1.1). Catalysed by transketolase: W908_08040.
(8) D-Erythrose 4-phosphate + Glycerone phosphate => Sedoheptulose 1,7-bisphosphate. Sedoheptulose 1,7-bisphosphate <=> Glycerone phosphate + D-Erythrose 4-phosphate (R01829, EC 4.1.2.13). Catalysed by fructose-bisphosphate aldolase, class I: W908_08020; fructose-bisphosphate aldolase, class II: W908_01035.
(9) From the product of step 7: D-Erythrose 4-phosphate + D-Fructose 6-phosphate => Sedoheptulose 7-phosphate + D-Glyceraldehyde 3-phosphate. Reaction R08575. No gene is listed for this step.
(10) From the product of step 8: Sedoheptulose 1,7-bisphosphate => Sedoheptulose 7-phosphate. Reaction R01845. No gene is listed for this step.
(11) Sedoheptulose 7-phosphate + D-Glyceraldehyde 3-phosphate <=> D-Ribose 5-phosphate + D-Xylulose 5-phosphate (R01641, EC 2.2.1.1). Catalysed by transketolase: W908_08040.
(12) D-Ribose 5-phosphate <=> D-Ribulose 5-phosphate (R01056, EC 5.3.1.6). Catalysed by ribose 5-phosphate isomerase A: W908_01760.
(13) From the product of step 11: D-Xylulose 5-phosphate => D-Ribulose 5-phosphate. D-Ribulose 5-phosphate <=> D-Xylulose 5-phosphate (R01529, EC 5.1.3.1). Catalysed by ribulose-phosphate 3-epimerase: W908_00135.
(14) D-Ribulose 5-phosphate => D-Ribulose 1,5-bisphosphate. ATP + D-Ribulose 5-phosphate <=> ADP + D-Ribulose 1,5-bisphosphate (R01523, EC 2.7.1.19). Catalysed by phosphoribulokinase: W908_08755.

[Further reactions]
Oxaloacetate => (S)-Malate. (S)-Malate + NAD+ <=> Oxaloacetate + NADH + H+ (R00342, EC 1.1.1.37). Catalysed by malate dehydrogenase: W908_02200.
Oxaloacetate => Phosphoenolpyruvate. ATP + Oxaloacetate <=> ADP + Phosphoenolpyruvate + CO2 (R00341, EC 4.1.1.49). Catalysed by phosphoenolpyruvate carboxykinase (ATP): W908_01120.
(S)-Malate <=> Pyruvate + CO2. (S)-Malate + NADP+ <=> Pyruvate + CO2 + NADPH + H+ (R00216, EC 1.1.1.40). Catalysed by malate dehydrogenase (oxaloacetate-decarboxylating)(NADP+): W908_02205.

This pathway is Carbon fixation in photosynthetic organisms - Candidatus Pseudothioglobus singularis.
KEGG pathway tsn00710
Class: Metabolism > Energy metabolism
